A KEGG organism pathway
Organism: Glycocaulis alkaliphilus (Prokaryotes > Bacteria > Alphaproteobacteria > Glycocaulis)
The steps and any description are KEGG's general ones. This genome's genes are matched to them by orthology.
Only part of this genome's gene assignments is listed here.

[Reactions]
1-Acyl-sn-glycerol 3-phosphate => Phosphatidate. Phosphatidate + CoA <=> 1-Acyl-sn-glycerol 3-phosphate + Acyl-CoA (R02241, EC 2.3.1.51). Catalysed by 1-acyl-sn-glycerol-3-phosphate acyltransferase: X907_0380, X907_0840, X907_1309.
Glycerol => sn-Glycerol 3-phosphate. ATP + Glycerol <=> ADP + sn-Glycerol 3-phosphate (R00847, EC 2.7.1.30). Catalysed by glycerol kinase: X907_0628.
Acyl phosphate + sn-Glycerol 3-phosphate => 1-Acyl-sn-glycerol 3-phosphate. Acyl phosphate + sn-Glycerol 3-phosphate <=> 1-Acyl-sn-glycerol 3-phosphate + Orthophosphate (R12241, EC 2.3.1.275). Catalysed by acyl phosphate:glycerol-3-phosphate acyltransferase: X907_1405.
1,2-Diacyl-sn-glycerol => 1,2-Diacyl-3-alpha-D-glucosyl-sn-glycerol. UDP-glucose + 1,2-Diacyl-sn-glycerol <=> UDP + 1,2-Diacyl-3-alpha-D-glucosyl-sn-glycerol (R10850, EC 2.4.1.337). Catalysed by 1,2-diacylglycerol 3-alpha-glucosyltransferase/glucuronosyltransferase: X907_0495, X907_0534.
D-Glyceraldehyde <=> D-Glycerate. D-Glyceraldehyde + NAD+ + H2O <=> D-Glycerate + NADH + H+ (R01752, EC 1.2.1.3). Catalysed by aldehyde dehydrogenase (NAD+): X907_1564.
Acyl-[acyl-carrier protein] => Acyl phosphate. Acyl-[acyl-carrier protein] + Orthophosphate <=> Acyl phosphate + Acyl-carrier protein (R12240, EC 2.3.1.274). Catalysed by phosphate acyltransferase: X907_1656.

This pathway is Glycerolipid metabolism - Glycocaulis alkaliphilus.
KEGG pathway gak00561
Class: Metabolism > Lipid metabolism
